MapMan bin: RNA biosynthesis > transcriptional regulation > transcriptional co-activator (BET/GTE)
Species: Solanum lycopersicum
Database: MapMan bin assignment (MapMan store resource 539)
Identifier: 15.5.52
Parent bin: RNA biosynthesis > transcriptional regulation

Genes assigned to this bin (8):
- LOC101257215 (transcription factor GTE6-like)
- LOC101248346 (transcription factor GTE8)
- LOC101260850 (transcription factor GTE6-like)
- LOC543627 (PSTVd RNA-binding protein Virp1d)
- LOC101264139 (transcription factor GTE3, chloroplastic-like)
- LOC101258231 (transcription factor GTE3, chloroplastic-like)
- LOC101253744 (transcription factor GTE12)
- LOC101252343 (transcription factor GTE7)
